Organism: Pluvianellus socialis. Proteins placed by automatic annotation (unreviewed entries).

Member: 4-hydroxybenzoate polyprenyltransferase (EC 2.5.1.39). Genes: Ubiad1 (PLUSOC_R13588, A0A7L3DLR1)
  all-trans-decaprenyl diphosphate + 4-hydroxybenzoate = 4-hydroxy-3-(all-trans-decaprenyl)benzoate + diphosphate [RHEA:44564]
  menadiol + (2E,6E,10E)-geranylgeranyl diphosphate = menaquinol-4 + diphosphate [RHEA:74083]
Other members. Genes: Coq8a (PLUSOC_R07910, A0A7L3CYA5), Coq9 (PLUSOC_R08605, A0A7L3DS41)

Pathway: ubiquinone biosynthesis (cofactor biosynthesis) in Pluvianellus socialis.
